# Pyrimidine metabolism - Paulownia witches'-broom phytoplasma
KEGG pathway pwp00240
Organism: Paulownia witches'-broom phytoplasma (Prokaryotes > Bacteria > Mycoplasmatota > Phytoplasma)
Projected from a reference pathway through KEGG orthologs, so not all of it need apply to this organism.
Class: Metabolism > Nucleotide metabolism

[Pyrimidine deoxyribonucleotide biosynthesis, UDP => dTTP (module M00938, partly present)]
Step 1: UDP => dUDP. dUDP + Thioredoxin disulfide + H2O <=> Thioredoxin + UDP (R02018, EC 1.17.4.1). Catalysed by ribonucleoside-diphosphate reductase alpha chain: nrdE (HGD80_03080); ribonucleoside-diphosphate reductase beta chain: nrdF (HGD80_03075).
Step 2: dUDP <=> dUTP. Reaction R02331. No gene is listed for this step.
Step 3: dUTP => dUMP. dUTP + H2O <=> dUMP + Diphosphate (R02100, EC 3.6.1.23). Catalysed by dUTP diphosphatase: dut (HGD80_04370).
Step 4: dUMP => dTMP. dUMP + 5,10-Methylenetetrahydrofolate <=> Dihydrofolate + dTMP (R02101, EC 2.1.1.45). Catalysed by thymidylate synthase: HGD80_00490.
Step 5: dTMP => dTDP. ATP + dTMP <=> ADP + dTDP (R02094, EC 2.7.4.9). Catalysed by dTMP kinase: HGD80_00105, tmk (HGD80_00895), tmk (HGD80_01000), tmk (HGD80_01300), tmk (HGD80_02620), tmk (HGD80_02750), HGD80_02835.
Step 6: dTDP <=> dTTP. Reaction R02093. No gene is listed for this step.

[Pyrimidine ribonucleotide biosynthesis, UMP => UDP/UTP,CDP/CTP (module M00052, partly present)]
Step 1: UMP <=> UDP. ATP + UMP <=> ADP + UDP (R00158, EC 2.7.4.22). Catalysed by uridylate kinase: HGD80_04385.
Step 2: UDP <=> UTP. Reaction R00156. No gene is listed for this step.
Step 3: UTP => CTP. ATP + UTP + Ammonia <=> ADP + Orthophosphate + CTP (R00571, EC 6.3.4.2). Catalysed by CTP synthase: HGD80_01735. Alternatively: ATP + UTP + L-Glutamine + H2O <=> ADP + Orthophosphate + CTP + L-Glutamate (R00573, EC 6.3.4.2). Catalysed by CTP synthase: HGD80_01735.
Step 4: CTP <=> CDP. Reaction R00570. No gene is listed for this step.

[Further reactions]
* Uridine => UMP. ATP + Uridine <=> ADP + UMP (R00964, EC 2.7.1.48). Catalysed by uridine kinase: HGD80_04225.
* Uridine => UMP. UTP + Uridine <=> UDP + UMP (R00967). Catalysed by uridine kinase: HGD80_04225.
* Uridine => UMP. GTP + Uridine <=> GDP + UMP (R00968, EC 2.7.1.48). Catalysed by uridine kinase: HGD80_04225.
* Uridine => UMP. ITP + Uridine <=> IDP + UMP (R00970). Catalysed by uridine kinase: HGD80_04225.
* Uridine => UMP. dGTP + Uridine <=> dGDP + UMP (R01880). Catalysed by uridine kinase: HGD80_04225.
* Uridine => UMP. dTTP + Uridine <=> dTDP + UMP (R02097). Catalysed by uridine kinase: HGD80_04225.
* Uridine => UMP. dCTP + Uridine <=> dCDP + UMP (R02327). Catalysed by uridine kinase: HGD80_04225.
* Uridine => UMP. dUTP + Uridine <=> dUDP + UMP (R02332). Catalysed by uridine kinase: HGD80_04225.
* dUMP => dUDP. ATP + dUMP <=> ADP + dUDP (R02098, EC 2.7.4.9). Catalysed by dTMP kinase: HGD80_00105, tmk, HGD80_02835.
* Deoxyuridine => dUMP. ATP + Deoxyuridine <=> ADP + dUMP (R02099, EC 2.7.1.21). Catalysed by thymidine kinase: HGD80_03915.
* Thymidine => dTMP. ATP + Thymidine <=> ADP + dTMP (R01567, EC 2.7.1.21). Catalysed by thymidine kinase: HGD80_03915.
* Cytidine => CMP. ATP + Cytidine <=> ADP + CMP (R00513, EC 2.7.1.48). Catalysed by uridine kinase: HGD80_04225.
* Cytidine => CMP. UTP + Cytidine <=> UDP + CMP (R00516). Catalysed by uridine kinase: HGD80_04225.
* CMP <=> CDP. ATP + CMP <=> ADP + CDP (R00512, EC 2.7.4.25). Catalysed by CMP/dCMP kinase: HGD80_00170.
* CDP => dCDP. dCDP + Thioredoxin disulfide + H2O <=> Thioredoxin + CDP (R02024, EC 1.17.4.1). Catalysed by ribonucleoside-diphosphate reductase alpha chain: nrdE; ribonucleoside-diphosphate reductase beta chain: nrdF.
* dCMP <=> dCDP. ATP + dCMP <=> ADP + dCDP (R01665, EC 2.7.4.25). Catalysed by CMP/dCMP kinase: HGD80_00170.
* Cytidine => CMP. GTP + Cytidine <=> GDP + CMP (R00517, EC 2.7.1.48). Catalysed by uridine kinase: HGD80_04225.
* Cytidine => CMP. dATP + Cytidine <=> dADP + CMP (R01548). Catalysed by uridine kinase: HGD80_04225.
* Cytidine => CMP. dGTP + Cytidine <=> dGDP + CMP (R02091). Catalysed by uridine kinase: HGD80_04225.
* Cytidine => CMP. dCTP + Cytidine <=> dCDP + CMP (R02371). Catalysed by uridine kinase: HGD80_04225.
* Cytidine => CMP. dUTP + Cytidine <=> dUDP + CMP (R02372). Catalysed by uridine kinase: HGD80_04225.
* 2',3'-Cyclic UMP => 3'-UMP. 2',3'-Cyclic UMP + H2O <=> 3'-UMP (R03538, EC 3.1.4.16). Catalysed by 2',3'-cyclic-nucleotide 2'-phosphodiesterase: HGD80_00400.
* 2',3'-Cyclic CMP => 3'-CMP. 2',3'-Cyclic CMP + H2O <=> 3'-CMP (R03929, EC 3.1.4.16). Catalysed by 2',3'-cyclic-nucleotide 2'-phosphodiesterase: HGD80_00400.
